Cationic antimicrobial peptide (CAMP) resistance - Marichromatium purpuratum
KEGG pathway mpur01503
Organism: Marichromatium purpuratum (Prokaryotes > Bacteria > other Gammaproteobacteria > Marichromatium)
The steps and any description are KEGG's general ones. This genome's genes are matched to them by orthology.
Only part of this genome's gene assignments is listed here.
Class: Human Diseases > Drug resistance: antimicrobial

Cationic antimicrobial peptides (CAMPs) play an important role in host defense against microbial infection and are key components of the innate immune response. These are found among all classes of life ranging from prokaryotes to humans. In addition to the natural peptides, thousands of synthetic variants have been produced. CAMPs weaken the integrity of the bacterial inner and outer membranes and subsequently kill bacterial cells. On the other hand, bacteria have developed a number of mechanisms against CAMPs. These resistance mechanisms include decreased affinity to CAMPs by substitution of anionic cell surface constituents with cationic molecules; biosynthesis and crosslinking of cell envelope components; external trapping mechanisms that bind or neutralize the CAMPs by direct secretion of proteins, or the release of CAMPs binding molecules from the host cell surface; membrane efflux pumps; and production of peptidases.

[Interactions and regulation (reference wiring, genes placed by orthology)]
* Key: -> activation, -| inhibition, => induced expression, =| repressed expression, --- binding, -+- dissociation, ..> indirect effect, -/- lost interaction, ... state change.
* MARPU_00825 [acrA]/MARPU_15310 [acrA] --- MARPU_09425 [acrB]
* MARPU_01065 [lpxA]/MARPU_04970 [lpxA] -> KDO2-lipid A

[Genes]
* MARPU_01065: UDP-N-acetylglucosamine acyltransferase [K00677; EC 2.3.1.129]
* MARPU_04970: UDP-N-acetylglucosamine acyltransferase [K00677; EC 2.3.1.129]
* MARPU_07215: N-acetylmuramoyl-L-alanine amidase [K01448; EC 3.5.1.28]
* MARPU_00825: RND transporter [K03585]
* MARPU_15310: hemolysin D [K03585]
* MARPU_04780: twin-arginine translocation pathway signal protein [K03673; EC 1.8.4.15]
* MARPU_05350: peptidase S1 [K04771; EC 3.4.21.107]
* MARPU_08900: serine peptidase [K04771; EC 3.4.21.107]
* MARPU_09425: transporter [K18138]
